Pathway: Inflammatory mediator regulation of TRP channels - Dipodomys ordii (Ord's kangaroo rat)
KEGG pathway dord04750
Organism: Dipodomys ordii (Ord's kangaroo rat) (Eukaryotes > Animals > Mammals > Rodents)
Projected from a reference pathway through KEGG orthologs, so not all of it need apply to this organism.
Class: Organismal Systems > Sensory system

Interactions and regulation (reference wiring, genes placed by orthology):
  Prostaglandin E2 activates Ptger2/Ptger4.
  Ptger2/Ptger4 activates Gnas/105991667 [GNAS].
  Gnas/105991667 [GNAS] activates Adcy1 group (Adcy1, Adcy2, Adcy3, Adcy4, Adcy5, Adcy6, Adcy7, Adcy8, Adcy9).
  Adcy1 group activates 3',5'-Cyclic AMP.
  3',5'-Cyclic AMP activates Prkacb/Prkaca.
  Prkacb/Prkaca activates Trpv1 by phosphorylation.
  Prkacb/Prkaca indirectly activates Trpv4.
  Prkacb/Prkaca indirectly inhibits Trpm8.
  Serotonin activates Htr2b/Htr2c/Htr2a.
  Htr2b/Htr2c/Htr2a activates Gnaq.
  Gnaq activates Pla2g4e group (Pla2g4e, Pla2g4d, Pla2g4a, Pla2g4c, Pla2g6, 105981182 [PLA2G4]) and Plcb2 group (Plcb2, Plcb1, Plcb4, Plcb3).
  Pla2g4e group activates Arachidonate.
  Plcb2 group activates D-myo-Inositol 1,4,5-trisphosphate and Diacylglycerol.
  D-myo-Inositol 1,4,5-trisphosphate activates Itpr1/Itpr2/Itpr3.
  Diacylglycerol activates Prkce.
  Prkce activates Ppp1cb/Ppp1ca/Ppp1cc and Trpv1.
  Prkce activates Trpa1 by phosphorylation.
  Ppp1cb/Ppp1ca/Ppp1cc inhibits Trpm8 by dephosphorylation.
  Kng1 activates Bdkrb1/Bdkrb2.
  Bdkrb1/Bdkrb2 activates Gnaq.
  Pla2g4e group activates Arachidonate/(5Z,7E,9E,14Z,17Z)-Icosapentaenoate and Lysophospholipid.
  Arachidonate/(5Z,7E,9E,14Z,17Z)-Icosapentaenoate inhibits Trpm8.
  Lysophospholipid activates Trpm8.
  5,6-EET/8,9-EET activates Trpv4.
  F2rl1 activates Gnaq.
  Diacylglycerol activates Prkca group (Prkca, Prkcb, Prkcg, Prkcd, Prkce, Prkch, Prkcq).
  Prkca group activates Trpv4 by phosphorylation.
  Histamine activates Hrh1.
  Hrh1 activates Gnaq.
  ATP activates P2ry2.
  P2ry2 activates Gnaq.
  Calcium cation activates Prkce and Trpa1.
  12(S)-HPETE activates Trpv1.
  H+ activates Trpv1 and Asic1 group (Asic1, Asic2, Asic3, Asic4, Asic5).
  Calcium cation activates Trpv1 and Calml3 group (Calml3, Calml5, Calml4, Calm1, Calm2, Calml6, Calm3).
  Calml3 group activates Camk2d group (Camk2d, Camk2a, Camk2g, Camk2b).
  Camk2d group activates Trpv1 by phosphorylation.
  Capsaicin activates Trpv1.
  12(S)-HPETE/15(S)-HPETE/5(S)-HETE activates Trpv1.
  Phorbol activates Trpv4.
  Il1b activates Il1r1/Il1rap.
  Il1r1/Il1rap indirectly activates Map2k3/Map2k6.
  Map2k3/Map2k6 activates Mapk13 group (Mapk13, Mapk14, Mapk10, Mapk9, Mapk8, 105992729 [P38]).
  Mapk13 group indirectly activates Trpv1.
  Resiniferatoxin activates Trpv1.
  N-Arachidonyldopamine activates Trpv1.
  Anandamide activates Trpv1.
  Ethanol activates Trpv1.
  Igf1 activates Trpv2.
  (-)-Menthol activates Trpm8.
  Icilin activates Trpm8.
  1,8-Cineole activates Trpm8.
  Cinnamaldehyde activates Trpa1.
  Allyl isothiocyanate activates Trpa1.
  Allicin activates Trpa1.
  Ngf activates Ntrk1.
  Ntrk1 activates Plcg1/Plcg2 and Pik3cd group (Pik3cd, Pik3cb, Pik3ca, Pik3r1, Pik3r3, 106000559 [PIK3CA_B_D]).
  Pik3cd group activates Prkcd.
  Prkcd activates Src.
  Src activates Trpv1 by phosphorylation.
  Trpv1 indirectly activates Trpv1.
  Plcg1/Plcg2 activates Diacylglycerol and D-myo-Inositol 1,4,5-trisphosphate.
  Prkce activates Trpv1 by phosphorylation.
  (+)-Camphor/(-)-Camphor activates Trpv3.
  2-Aminoethyl diphenylborinate activates Trpv3.
  Icilin activates Trpa1.

Genes:
  105983295: LOW QUALITY PROTEIN: arachidonate 12-lipoxygenase, 12S-type-like [K00458; EC 1.13.11.31]
  Alox12 (105983533): arachidonate 12-lipoxygenase, 12S-type [K00458; EC 1.13.11.31]
  Pik3cd (105999080): phosphatidylinositol 4,5-bisphosphate 3-kinase catalytic subunit delta isoform isoform X1 [K00922; EC 2.7.1.153]
  Pik3cb (105999614): phosphatidylinositol 4,5-bisphosphate 3-kinase catalytic subunit beta isoform [K00922; EC 2.7.1.153]
  106000559: phosphatidylinositol 4,5-bisphosphate 3-kinase catalytic subunit delta isoform-like isoform X1 [K00922; EC 2.7.1.153]
  Pik3ca (106001473): phosphatidylinositol 4,5-bisphosphate 3-kinase catalytic subunit alpha isoform isoform X1 [K00922; EC 2.7.1.153]
  Plcg1 (105981663): 1-phosphatidylinositol 4,5-bisphosphate phosphodiesterase gamma-1 [K01116; EC 3.1.4.11]
  Calml3 (105980475): calmodulin-like protein 3 [K02183]
  Calml5 (105980483): calmodulin-like protein 5 [K02183]
  Calml4 (105982262): calmodulin-like protein 4 isoform X1 [K02183]
  Calm1 (105984794): calmodulin [K02183]
  Calm2 (105986867): calmodulin [K02183]
  Calml6 (105997102): LOW QUALITY PROTEIN: calmodulin-like protein 6 [K02183]
  Calm3 (105998081): calmodulin [K02183]
  Ngf (105991922): beta-nerve growth factor [K02582]
  Pik3r1 (105985370): phosphatidylinositol 3-kinase regulatory subunit alpha isoform X1 [K02649]
  Pik3r3 (105986178): phosphatidylinositol 3-kinase regulatory subunit gamma [K02649]
  Prkca (106003156): protein kinase C alpha type [K02677; EC 2.7.11.13]
  Ntrk1 (105996438): high affinity nerve growth factor receptor [K03176; EC 2.7.10.1]
  Kng1 (105999708): kininogen [K03898]
  Bdkrb1 (105984696): bradykinin receptor B1 [K03915]
  Bdkrb2 (105984492): bradykinin receptor B2 [K03916]
  Hrh1 (105981329): histamine receptor H1 [K04149]
  Htr2b (105981411): 5-hydroxytryptamine receptor 2 [K04157]
  Htr2c (106000669): 5-hydroxytryptamine receptor 2 [K04157]
  Htr2a (106001508): 5-hydroxytryptamine receptor 2 [K04157]
  F2rl1 (105992389): coagulation factor II (thrombin) receptor-like 1 [K04234]
  Ptger2 (105982609): prostaglandin E receptor 2 [K04259]
  Ptger4 (105987330): prostaglandin E receptor 4 [K04261]
  P2ry2 (105984114): P2Y purinoceptor 2 [K04269]
  Prkacb (105987133): cAMP-dependent protein kinase catalytic subunit beta isoform X1 [K04345; EC 2.7.11.11]
  Prkaca (105999274): cAMP-dependent protein kinase catalytic subunit alpha [K04345; EC 2.7.11.11]
  Il1r1 (105988260): interleukin-1 receptor type 1 isoform X1 [K04386]
  Map2k3 (105985703): dual specificity mitogen-activated protein kinase kinase 3 [K04432; EC 2.7.12.2]
  Map2k6 (106002705): dual specificity mitogen-activated protein kinase kinase 6 [K04433; EC 2.7.12.2]
  Mapk10 (105988509): mitogen-activated protein kinase 10 isoform X1 [K04440; EC 2.7.11.24]
  Mapk9 (105996777): mitogen-activated protein kinase 9 isoform X1 [K04440; EC 2.7.11.24]
  Mapk8 (105998906): mitogen-activated protein kinase 8 isoform X1 [K04440; EC 2.7.11.24]
  105992729: mitogen-activated protein kinase 12 [K04441; EC 2.7.11.24]
  Mapk13 (105995746): mitogen-activated protein kinase 13 [K04441; EC 2.7.11.24]
  Mapk14 (105995771): mitogen-activated protein kinase 14 isoform X1 [K04441; EC 2.7.11.24]
  Camk2d (105991220): calcium/calmodulin-dependent protein kinase type II subunit delta isoform X1 [K04515; EC 2.7.11.17]
  Camk2a (105992583): calcium/calmodulin-dependent protein kinase type II subunit alpha isoform X1 [K04515; EC 2.7.11.17]
  Camk2g (105992642): calcium/calmodulin-dependent protein kinase type II subunit gamma [K04515; EC 2.7.11.17]
  Camk2b (105998261): calcium/calmodulin-dependent protein kinase type II subunit beta [K04515; EC 2.7.11.17]
  Il1b (105988300): interleukin-1 beta [K04519]
  Gnas (105991666): guanine nucleotide-binding protein G(s) subunit alpha isoform X1 [K04632]
  105991667: neuroendocrine secretory protein 55-like [K04632]
  Gnaq (105987253): guanine nucleotide-binding protein G(q) subunit alpha [K04634]
  Il1rap (105988011): interleukin-1 receptor accessory protein isoform X1 [K04723]
  Asic2 (105985644): acid-sensing ion channel 2 [K04828]
  Asic1 (105987484): acid-sensing ion channel 1 [K04829]
  Asic3 (105993855): acid-sensing ion channel 3 [K04830]
  Asic4 (106001217): acid-sensing ion channel 4 [K04831]
  Asic5 (105995920): acid-sensing ion channel 5 [K04832]
  Itpr1 (105981338): inositol 1,4,5-trisphosphate receptor type 1 isoform X1 [K04958]
  Itpr2 (106001099): inositol 1,4,5-trisphosphate receptor type 2 isoform X1 [K04959]
  Itpr3 (105999871): inositol 1,4,5-trisphosphate receptor type 3 isoform X1 [K04960]
  Trpv2 (105997516): transient receptor potential cation channel subfamily V member 2 [K04971]
  Trpv3 (105983347): transient receptor potential cation channel subfamily V member 3 [K04972]
  Trpv4 (105984331): transient receptor potential cation channel subfamily V member 4 [K04973]
  Trpm8 (105990608): transient receptor potential cation channel subfamily M member 8 [K04983]
  Trpa1 (105994775): transient receptor potential cation channel subfamily A member 1 [K04984]
  Trpv1 (105983331): transient receptor potential cation channel subfamily V member 1 [K05222]
  Igf1 (105988510): insulin-like growth factor I isoform X1 [K05459]
  Src (105981781): proto-oncogene tyrosine-protein kinase Src [K05704; EC 2.7.10.2]
  Plcb2 (105981148): 1-phosphatidylinositol 4,5-bisphosphate phosphodiesterase beta-2 [K05858; EC 3.1.4.11]
  Plcb1 (105981715): 1-phosphatidylinositol 4,5-bisphosphate phosphodiesterase beta-1 isoform X1 [K05858; EC 3.1.4.11]
  Plcb4 (105981749): 1-phosphatidylinositol 4,5-bisphosphate phosphodiesterase beta-4 [K05858; EC 3.1.4.11]
  Plcb3 (105989246): 1-phosphatidylinositol 4,5-bisphosphate phosphodiesterase beta-3 [K05858; EC 3.1.4.11]
  Plcg2 (105982979): 1-phosphatidylinositol 4,5-bisphosphate phosphodiesterase gamma-2 [K05859; EC 3.1.4.11]
  Prkcd (105996605): protein kinase C delta type [K06068; EC 2.7.11.13]
  Ppp1cb (105983690): serine/threonine-protein phosphatase PP1-beta catalytic subunit [K06269; EC 3.1.3.16]
  Ppp1ca (105989189): serine/threonine-protein phosphatase PP1-alpha catalytic subunit [K06269; EC 3.1.3.16]
  Ppp1cc (105990644): serine/threonine-protein phosphatase PP1-gamma catalytic subunit [K06269; EC 3.1.3.16]
  105999354: cytochrome P450 2C26-like [K07413; EC 1.14.14.1]
  105999358: cytochrome P450 2C5-like isoform X1 [K07413; EC 1.14.14.1]
  105999359: cytochrome P450 2C5-like isoform X1 [K07413; EC 1.14.14.1]
  105999360: cytochrome P450 2C55-like [K07413; EC 1.14.14.1]
  105999362: cytochrome P450 2C19-like isoform X1 [K07413; EC 1.14.14.1]
  105999363: LOW QUALITY PROTEIN: cytochrome P450 2C21-like [K07413; EC 1.14.14.1]
  105999364: cytochrome P450 2C5-like isoform X1 [K07413; EC 1.14.14.1]
  105999365: cytochrome P450 2C29-like isoform X1 [K07413; EC 1.14.14.1]
  105999366: cytochrome P450 2C5-like isoform X1 [K07413; EC 1.14.14.1]
  106001658: cytochrome P450 2C5-like [K07413; EC 1.14.14.1]
  106001659: cytochrome P450 2C5-like isoform X1 [K07413; EC 1.14.14.1]
  106001669: cytochrome P450 2C5-like [K07413; EC 1.14.14.1]
  105989978: cytochrome P450 2J2-like [K07418; EC 1.14.14.1, 1.14.14.73, 1.14.14.74, 1.14.14.75]
  105990009: cytochrome P450 2J2 [K07418; EC 1.14.14.1, 1.14.14.73, 1.14.14.74, 1.14.14.75]
  105986129: cytochrome P450 4A6-like isoform X1 [K07425; EC 1.14.14.80]
  105986133: cytochrome P450 4A10-like [K07425; EC 1.14.14.80]
  105986168: cytochrome P450 4A12-like isoform X1 [K07425; EC 1.14.14.80]
  Adcy1 (105998287): adenylate cyclase type 1 [K08041; EC 4.6.1.1]
  Adcy2 (105983849): adenylate cyclase type 2 [K08042; EC 4.6.1.1]
  Adcy3 (105983683): adenylate cyclase type 3 isoform X1 [K08043; EC 4.6.1.1]
  Adcy4 (105992475): adenylate cyclase type 4 [K08044; EC 4.6.1.1]
  Adcy5 (105987907): adenylate cyclase type 5 [K08045; EC 4.6.1.1]
  Adcy6 (105987548): adenylate cyclase type 6 [K08046; EC 4.6.1.1]
  Adcy7 (105994440): adenylate cyclase type 7 isoform X1 [K08047; EC 4.6.1.1]
  Adcy8 (105992323): adenylate cyclase type 8 isoform X1 [K08048; EC 4.6.1.1]
  Adcy9 (105981874): adenylate cyclase type 9 [K08049; EC 4.6.1.1]
  Pla2g4e (105980999): cytosolic phospholipase A2 epsilon [K16342; EC 3.1.1.4]
  Pla2g4d (105981078): cytosolic phospholipase A2 delta [K16342; EC 3.1.1.4]
  105981182: cytosolic phospholipase A2 beta-like [K16342; EC 3.1.1.4]
  Pla2g4a (105989682): cytosolic phospholipase A2 [K16342; EC 3.1.1.4]
  Pla2g4c (106000934): cytosolic phospholipase A2 gamma [K16342; EC 3.1.1.4]
  Pla2g6 (105991995): 85/88 kDa calcium-independent phospholipase A2 [K16343; EC 3.1.1.4]
  Prkce (105986806): protein kinase C epsilon type [K18050; EC 2.7.11.13]
  Prkch (105983815): protein kinase C eta type [K18051; EC 2.7.11.13]
  Prkcq (105980510): protein kinase C theta type [K18052; EC 2.7.11.13]
  Prkcb (105981822): protein kinase C beta type [K19662; EC 2.7.11.13]
  Prkcg (105994311): protein kinase C gamma type isoform X1 [K19663; EC 2.7.11.13]
